Organism: Sphingobium herbicidovorans NBRC 16415. Proteins placed by automatic annotation (unreviewed entries).

Sub-pathway: (S)-malate from isocitrate
Step 2 of 2: malate synthase (EC 2.3.3.9). Genes: glcB (BV98_003963, A0A086P4R2), msg (BV98_002636, A0A086P8V7)
  glyoxylate + acetyl-CoA + H2O = (S)-malate + CoA + H(+) [RHEA:18181]

Pathway: glyoxylate cycle (carbohydrate metabolism) in Sphingobium herbicidovorans NBRC 16415.
